Organism: Pannonibacter indicus. Proteins placed by automatic annotation (unreviewed entries).

Sub-pathway: AMP from ADP
Step 1 of 1: adenylate kinase (EC 2.7.4.3). Genes: adk (Ga0061067_11563, A0A0K6I9W2)
  AMP + ATP = 2 ADP [RHEA:12973]

Sub-pathway: AMP from adenine
Step 1 of 1: adenine phosphoribosyltransferase (EC 2.4.2.7). Genes: apt (Ga0061067_101363, A0A0K6HMU6)
  AMP + diphosphate = 5-phospho-alpha-D-ribose 1-diphosphate + adenine [RHEA:16609]

Pathway: AMP biosynthesis via salvage pathway (purine metabolism) in Pannonibacter indicus.
